Phenylalanine degradation III

Organism: Vigna unguiculata
Source: Plant Reactome R-VUN-1119267; GO: L-phenylalanine catabolic process (GO:0006559)

Inferred computationally, by protein orthology, from the curated rice pathway; names of forms and residue numbers follow that pathway's proteins.

Parent pathway: Amino acid catabolism

Steps, following the curated links (steps without a link are placed after those that make their inputs):

1. Conversion of L-Phe into phenylpyruvate utilizing 2-oxo-glutarate
Reaction: L-Phe + 2OG → L-Glu + phenylpyruvate
Takes place in: cytosol
Where:
  L-Phe = L-phenylalanine zwitterion
  2OG = 2-oxoglutarate(2-)
  L-Glu = L-glutamate(1-)
  phenylpyruvate = keto-phenylpyruvic acid

2. Conversion of cytosolic phenylpyruvate into phenylacetaldehyde
Reaction: phenylpyruvate → CO2 + Phenylacetaldehyde
Takes place in: cytosol
Catalysed by: Homologues of PDC2, phenylpyruvate decarboxylase activity (EC 4.1.1.43)
Where:
  Homologues of PDC2 = any of Vigun06g220600.v1.2, Vigun05g097900.v1.2, Vigun10g083800.v1.2
Follows, from another pathway: aromatic amino acid transferase (in Phenylalanine biosynthesis I)
Followed by: step 3

3. Conversion of cytosolic phenylacetaldehyde into phenylethanol
Reaction: Phenylacetaldehyde + NADH → NAD+ + 2-phenylethanol
Takes place in: cytosol
Catalysed by: Homologues of ADH, alcohol dehydrogenase (NAD+) activity (EC 1.1.1.1)
Where:
  Homologues of ADH = any of Vigun09g123700.v1.2, Vigun09g155800.v1.2, Vigun08g071400.v1.2, Vigun08g068600.v1.2

Members (7): Vigun05g097900.v1.2, Vigun06g220600.v1.2, Vigun08g068600.v1.2, Vigun08g071400.v1.2, Vigun09g123700.v1.2, Vigun09g155800.v1.2, Vigun10g083800.v1.2